L-alanine degradation via transaminase pathway in Cyphomyrmex costatus

Class: Amino-acid degradation. Proteins placed by automatic annotation (unreviewed entries).

Sub-pathway: pyruvate from L-alanine
Step 1 of 1: alanine transaminase (EC 2.6.1.2). Genes: ALC62_03974 (A0A195CWX5), ALC62_03973 (A0A195CX93)
  L-alanine + 2-oxoglutarate = pyruvate + L-glutamate [RHEA:19453]
